Isopentenyl diphosphate biosynthesis via DXP pathway in Pseudaminobacter salicylatoxidans

Class: Isoprenoid biosynthesis. Proteins placed by automatic annotation (unreviewed entries).

Sub-pathway: isopentenyl diphosphate from 1-deoxy-D-xylulose 5-phosphate
Step 3 of 6: 4-(cytidine 5'-diphospho)-2-C-methyl-D-erythritol kinase (EC 2.7.1.148). Genes: ispE (C7441_103325, A0A316C8S6)
  4-CDP-2-C-methyl-D-erythritol + ATP = 4-CDP-2-C-methyl-D-erythritol 2-phosphate + ADP + H(+) [RHEA:18437]
Step 4 of 6: 2-C-methyl-D-erythritol 2,4-cyclodiphosphate synthase (EC 4.6.1.12); 2-C-methyl-D-erythritol 4-phosphate cytidylyltransferase (EC 2.7.7.60). Genes: ispDF (C7441_102186, A0A316C7V2)
  4-CDP-2-C-methyl-D-erythritol 2-phosphate = 2-C-methyl-D-erythritol 2,4-cyclic diphosphate + CMP [RHEA:23864]
  2-C-methyl-D-erythritol 4-phosphate + CTP + H(+) = 4-CDP-2-C-methyl-D-erythritol + diphosphate [RHEA:13429]
Step 5 of 6: (E)-4-hydroxy-3-methylbut-2-enyl-diphosphate synthase (flavodoxin) (EC 1.17.7.3). Genes: ispG (C7441_12335, A0A316C8V6)
  (2E)-4-hydroxy-3-methylbut-2-enyl diphosphate + oxidized [flavodoxin] + H2O + 2 H(+) = 2-C-methyl-D-erythritol 2,4-cyclic diphosphate + reduced [flavodoxin] [RHEA:43604]
Step 6 of 6: 4-hydroxy-3-methylbut-2-enyl diphosphate reductase (EC 1.17.7.4). Genes: ispH (C7441_103276, A0A316C7D0)
  dimethylallyl diphosphate + 2 oxidized [2Fe-2S]-[ferredoxin] + H2O = (2E)-4-hydroxy-3-methylbut-2-enyl diphosphate + 2 reduced [2Fe-2S]-[ferredoxin] + 2 H(+) [RHEA:24825]
  isopentenyl diphosphate + 2 oxidized [2Fe-2S]-[ferredoxin] + H2O = (2E)-4-hydroxy-3-methylbut-2-enyl diphosphate + 2 reduced [2Fe-2S]-[ferredoxin] + 2 H(+) [RHEA:24488]
